Organism: Bos taurus

Inferred computationally, by protein orthology, from the curated human pathway; names of forms and residue numbers follow that pathway's proteins.

Steps (the source gives no order):

Step 1. Formation of PPARG:RXRA heterodimer (ARF6 complex)
RXRA + PPARG(1-505) -> PPARG:RXRA Heterodimer
Takes place in: nucleoplasm
Where:
  PPARG:RXRA Heterodimer = complex of RXRA, PPARG(1-505)
References, PMID: 19043829, 17011499, 17980149

Step 2. PPARG binds PPARG agonists
PPARG agonists [nucleoplasm] + PPARG:RXRA:Corepressor Complex [nucleoplasm] -> PPARG:PPARG agonists [cytosol]
Where:
  PPARG agonists = any of rosiglizole, U-72107A, CS-045
  rosiglizole = rosiglitazone [Guide to Pharmacology:1056]
  U-72107A = pioglitazone [Guide to Pharmacology:2694]
  CS-045 = troglitazone [Guide to Pharmacology:2693]
  PPARG:RXRA:Corepressor Complex = complex of NCOR2, NCOR1, HDAC3, PPARG:RXRA Heterodimer
  PPARG:PPARG agonists = complex of PPARG agonists, PPARG:RXRA:Corepressor Complex
References, PMID: 9836620, 9454824, 11497537, 11095972, 11170509

Participating genes (5): HDAC3, NCOR1, NCOR2, PPARG, RXRA

These steps make up the pathway: Transcriptional regulation of white adipocyte differentiation
Reactome R-BTA-381340; GO: white fat cell differentiation (GO:0050872)

Part of: Adipogenesis

References, PMID: 17011499, 7838715, 7531665, 16054042, 17139329, 17956727, 17060461, 21082419, 16380219, 10603305, 18518822, 15860371, 17475546, 8970730, 1840554, 20054179